Fatty acid degradation - Staphylococcus roterodami
KEGG pathway srot00071
Organism: Staphylococcus roterodami (Prokaryotes > Bacteria > Bacilli > Staphylococcus)
Genes are placed on KEGG's reference pathway by orthology. The organism may not use every step.
Class: Metabolism > Lipid metabolism

[Reactions]
(S)-3-Hydroxyhexadecanoyl-CoA <=> 3-Oxopalmitoyl-CoA. (S)-3-Hydroxyhexadecanoyl-CoA + NAD+ <=> 3-Oxopalmitoyl-CoA + NADH + H+ (R04737, EC 1.1.1.35). Catalysed by 3-hydroxyacyl-CoA dehydrogenase: ML435_00970.
3-Oxopalmitoyl-CoA <=> Tetradecanoyl-CoA + Acetyl-CoA. Tetradecanoyl-CoA + Acetyl-CoA <=> CoA + 3-Oxopalmitoyl-CoA (R03991, EC 2.3.1.16). Catalysed by acetyl-CoA acyltransferase: ML435_00965.
(S)-3-Hydroxytetradecanoyl-CoA <=> 3-Oxotetradecanoyl-CoA. (S)-3-Hydroxytetradecanoyl-CoA + NAD+ <=> 3-Oxotetradecanoyl-CoA + NADH (R04739, EC 1.1.1.35). Catalysed by 3-hydroxyacyl-CoA dehydrogenase: ML435_00970.
3-Oxotetradecanoyl-CoA <=> Lauroyl-CoA + Acetyl-CoA. Lauroyl-CoA + Acetyl-CoA <=> CoA + 3-Oxotetradecanoyl-CoA (R03858, EC 2.3.1.16). Catalysed by acetyl-CoA acyltransferase: ML435_00965.
(S)-3-Hydroxydodecanoyl-CoA <=> 3-Oxododecanoyl-CoA. (S)-3-Hydroxydodecanoyl-CoA + NAD+ <=> 3-Oxododecanoyl-CoA + NADH + H+ (R04741, EC 1.1.1.35). Catalysed by 3-hydroxyacyl-CoA dehydrogenase: ML435_00970.
3-Oxododecanoyl-CoA <=> Decanoyl-CoA + Acetyl-CoA. Decanoyl-CoA + Acetyl-CoA <=> CoA + 3-Oxododecanoyl-CoA (R04742, EC 2.3.1.16). Catalysed by acetyl-CoA acyltransferase: ML435_00965.
(S)-Hydroxydecanoyl-CoA <=> 3-Oxodecanoyl-CoA. (S)-Hydroxydecanoyl-CoA + NAD+ <=> 3-Oxodecanoyl-CoA + NADH + H+ (R04743, EC 1.1.1.35). Catalysed by 3-hydroxyacyl-CoA dehydrogenase: ML435_00970.
3-Oxodecanoyl-CoA <=> Octanoyl-CoA + Acetyl-CoA. Octanoyl-CoA + Acetyl-CoA <=> CoA + 3-Oxodecanoyl-CoA (R03778, EC 2.3.1.16). Catalysed by acetyl-CoA acyltransferase: ML435_00965.
(S)-3-Hydroxyoctanoyl-CoA <=> 3-Oxooctanoyl-CoA. (S)-3-Hydroxyoctanoyl-CoA + NAD+ <=> 3-Oxooctanoyl-CoA + NADH + H+ (R04745, EC 1.1.1.35). Catalysed by 3-hydroxyacyl-CoA dehydrogenase: ML435_00970.
3-Oxooctanoyl-CoA <=> Hexanoyl-CoA + Acetyl-CoA. Hexanoyl-CoA + Acetyl-CoA <=> CoA + 3-Oxooctanoyl-CoA (R04747, EC 2.3.1.16). Catalysed by acetyl-CoA acyltransferase: ML435_00965.
(S)-Hydroxyhexanoyl-CoA <=> 3-Oxohexanoyl-CoA. (S)-Hydroxyhexanoyl-CoA + NAD+ <=> 3-Oxohexanoyl-CoA + NADH + H+ (R04748, EC 1.1.1.35). Catalysed by 3-hydroxyacyl-CoA dehydrogenase: ML435_00970.
3-Oxohexanoyl-CoA <=> Butanoyl-CoA + Acetyl-CoA. Acetyl-CoA + Butanoyl-CoA <=> CoA + 3-Oxohexanoyl-CoA (R01177, EC 2.3.1.16, 2.3.1.9). Catalysed by acetyl-CoA C-acetyltransferase: ML435_01530, ML435_02660; acetyl-CoA acyltransferase: ML435_00965.
(S)-3-Hydroxybutanoyl-CoA <=> Acetoacetyl-CoA. (S)-3-Hydroxybutanoyl-CoA + NAD+ <=> Acetoacetyl-CoA + NADH + H+ (R01975, EC 1.1.1.35). Catalysed by 3-hydroxyacyl-CoA dehydrogenase: ML435_00970.
Acetoacetyl-CoA <=> Acetyl-CoA. 2 Acetyl-CoA <=> CoA + Acetoacetyl-CoA (R00238, EC 2.3.1.16, 2.3.1.9). Catalysed by acetyl-CoA C-acetyltransferase: ML435_01530, ML435_02660; acetyl-CoA acyltransferase: ML435_00965.
Hexadecanoic acid <=> Palmitoyl-CoA. ATP + Hexadecanoic acid + CoA <=> AMP + Palmitoyl-CoA + Diphosphate (R01280, EC 6.2.1.3). Catalysed by long-chain-fatty-acid---CoA ligase: ML435_00980.
Glutaryl-CoA => Crotonoyl-CoA. Glutaryl-CoA + FAD <=> FADH2 + Crotonoyl-CoA + CO2 (R02487, EC 1.3.8.6). Catalysed by glutaryl-CoA dehydrogenase: ML435_00975.
Aldehyde <=> Fatty acid. Aldehyde + NAD+ + H2O <=> Fatty acid + NADH + H+ (R00631, EC 1.2.1.3). Catalysed by aldehyde dehydrogenase (NAD+): ML435_00665, ML435_10130.

[Compounds on the reference map, across all species]
CoA; Acetyl-CoA; Aldehyde; Butanoyl-CoA; Palmitoyl-CoA; Fatty acid; Primary alcohol; Acyl-carrier protein; Hexadecanoic acid; Acetoacetyl-CoA; Reduced rubredoxin; Oxidized rubredoxin; Glutarate; Hexadecanal; Glutaryl-CoA; Long-chain fatty acid; 1-Hexadecanol; Crotonoyl-CoA; (S)-3-Hydroxybutanoyl-CoA; Alkane; Lauroyl-CoA; Octanoyl-CoA; Tetradecanoyl-CoA; L-Palmitoylcarnitine; 2-trans-Dodecenoyl-CoA; omega-Hydroxy fatty acid; (R)-3-Hydroxybutanoyl-CoA; alpha-Hydroxy fatty acid; (S)-3-Hydroxyhexadecanoyl-CoA; 3-Oxopalmitoyl-CoA; (S)-3-Hydroxytetradecanoyl-CoA; 3-Oxotetradecanoyl-CoA; (S)-3-Hydroxydodecanoyl-CoA; 3-Oxododecanoyl-CoA; (S)-Hydroxydecanoyl-CoA; 3-Oxodecanoyl-CoA; (S)-3-Hydroxyoctanoyl-CoA; 3-Oxooctanoyl-CoA; (S)-Hydroxyhexanoyl-CoA; 3-Oxohexanoyl-CoA; Hexanoyl-CoA; trans-Hex-2-enoyl-CoA; trans-Hexadec-2-enoyl-CoA; trans-Tetradec-2-enoyl-CoA; Decanoyl-CoA; trans-Dec-2-enoyl-CoA; trans-Oct-2-enoyl-CoA; trans,cis-Lauro-2,6-dienoyl-CoA; cis,cis-3,6-Dodecadienoyl-CoA; Long-chain acyl-[acyl-carrier protein]

[Modules complete in this genome]
beta-Oxidation, acyl-CoA synthesis (M00086)

[Related pathways]
Citrate cycle (TCA cycle); Fatty acid biosynthesis; Glycerolipid metabolism; Glyoxylate and dicarboxylate metabolism; Butanoate metabolism
